steviol biosynthesis

Organism: Rosa chinensis
Source: RchinensisCyc enzyme list, placed on PMN pathways by enzyme name (computationally predicted pathway/genome database)

Identifier: PWY-7070
Pathway class: Diterpenoid Biosynthesis
Linked pathways: steviol -> steviol glucoside biosynthesis (rebaudioside A biosynthesis); ent-kaur-16-en-19-oate -> GA12 biosynthesis
Expected taxonomic range: Spermatophyta
Expected taxonomic range: Spermatophyta
References: PMID 19000919, 19131254, 18329674, 8806729, 14561506, 17397883

Summary (from the reference record of this pathway):
The diterpenoid steviol is the aglycone precursor of the sweet principles in Stevia rebaudiana representing the entry compound to the steviol glucoside biosynthesis. Steviol has been reported to show promise as cancer preventive agent in various in vitro anticancer tests [PMID 19131254], offer therapeuthic benefits through anti-inflammatory and immunomodulatory actions [PMID 19000919] and is involved in the regulation of plant growth processes [PMID 18329674] but is generally considered less efficient than the corresponding glucosides (see steviol glucoside biosynthesis (rebaudioside A biosynthesis)). The steviol biosynthesis shares at least four steps with the biosynthesis of the diterpenoid plant hormone gibberellin A12 (see GA12 biosynthesis). Therefore, the C-13 hydroxylation of ent-kaur-16-en-19-oate is not only the first committed step towards the formation of the various steviol glucosides by a number of glucosyltransferases but also an important divergence point away from the gibberellin biosynthesis. There has been some controversy with regard to the characterization of the ent-kaurenoic acid 13-hydroxylase. The enzyme was reported to have been purified to homogeneity from the stroma of Stevia rebaudiana and shown to catalyze the formation of steviol from ent-kaurenoic acid [PMID 8806729]. However, other authors, e.g. [PMID 14561506] [PMID 17397883] have argued that the nature of the reported enzyme is inconsistent with other oxidases in the pathway with regard to cell localization and that the reported N-terminal sequence used in other laboratories failed in cloning the gene or gene fragments. Instead a patent was filed from the above mentioned authors (Brandle, J., Richman, A.) that reported various genes with kaurenoic acid 13-hydroxylase activity. More research is needed to clarify the question whether or not one and/or the other of the reported genes and enzymes represent the kaurenoic acid 13-hydroxylase in question.

Steps:
1. H+ + ent-kaurene + dioxygen + NADPH => H2O + NADP+ + ent-kaurenol (EC 1.14.13.78; 1.14.13.78-RXN)
   no enzyme is linked to this step in the database
2. ent-kaurenol + NADPH + H+ + dioxygen => ent-kaurenal + NADP+ + 2 H2O (EC 1.14.13.78; RXN-5242)
   no enzyme is linked to this step in the database
3. ent-kaurenal + NADPH + dioxygen => ent-kaur-16-en-19-oate + NADP+ + H2O (EC 1.14.13.78; RXN-7580)
   enzyme: ent-kaur-16-en-19-al oxidase, encoded by RcHm_v2.0_Chr6g0299941, RcHm_v2.0_Chr6g0299961, RcHm_v2.0_Chr6g0300021
4. ent-kaur-16-en-19-oate + a reduced [NADPH-hemoprotein reductase] + dioxygen => steviol + an oxidized [NADPH-hemoprotein reductase] + H2O (EC 1.14.14.M48; RXN-13510)
   no enzyme is linked to this step in the database

Genes (3): RcHm_v2.0_Chr6g0299941, RcHm_v2.0_Chr6g0299961, RcHm_v2.0_Chr6g0300021
